Vitamins and Cofactor Biosynthesis in Thermus caliditerrae YIM 77777
Subsystem of EMBL GEMs Thermus caliditerrae YIM 77777, a genome-scale metabolic model of Thermus caliditerrae YIM 77777. It holds 11 reactions and 10 genes.
The model file names no subsystems; reactions are grouped by the subsystem or pathway that their identifiers have in BiGG, VMH, KEGG or MetaCyc, so a group may be only a fragment of its pathway.

1. Acyl Carrier Protein Synthase, EC 3.6.1.-
   Coenzyme A + H2O -> 2 H+ + Pantetheine 4'-phosphate + Adenosine 3',5'-bisphosphate  (cytosol)
   Genes: WP_038048682.1

2. Futalosine synthase
   Chorismate + H+ + IMP + Phosphoenolpyruvate -> CO2 + 2 Phosphate + Pyruvate + Futalosine  (cytosol)
   Genes: WP_038047311.1

3. Futalosine hydrolase, EC 3.2.2.26
   H2O + Futalosine -> Hypoxanthine + De-hypoxanthine futalosine  (cytosol)
   Genes: WP_038047078.1

4. Dehypoxanthinylfutalosine cyclase
   2 S-Adenosyl-L-methionine + 2 Flavodoxin reduced + De-hypoxanthine futalosine -> 2 5'-Deoxyadenosine + 2 Flavodoxin semi oxidized + 2 L-Methionine + Cyclic de-hypoxanthine futalosine  (cytosol)
   Genes: WP_038045950.1 or WP_038047307.1

5. 1,4-dihydroxy-6-naphthoate synthase
   Cyclic de-hypoxanthine futalosine -> 1,4-Dihydroxy-2-naphthoate + D-Glyceraldehyde  (cytosol)
   Genes: WP_038047967.1

6. Hydroxymethylpyrimidine kinase (CTP)
   4-Amino-5-hydroxymethyl-2-methylpyrimidine + CTP -> 4-Amino-2-methyl-5-phosphomethylpyrimidine + CDP + H+  (cytosol)
   Genes: WP_038045229.1

7. Hydroxymethylpyrimidine kinase (UTP)
   4-Amino-5-hydroxymethyl-2-methylpyrimidine + UTP -> 4-Amino-2-methyl-5-phosphomethylpyrimidine + H+ + UDP  (cytosol)
   Genes: WP_038045229.1

8. Hydroxymethylpyrimidine kinase (GTP)
   4-Amino-5-hydroxymethyl-2-methylpyrimidine + GTP -> 4-Amino-2-methyl-5-phosphomethylpyrimidine + GDP + H+  (cytosol)
   Genes: WP_038045229.1

9. Phosphopantothenate-cysteine ligase, EC 6.3.2.5
   D-4'-Phosphopantothenate + CTP + L-Cysteine -> N-((R)-4-Phosphopantothenoyl)-L-cysteine + CDP + H+ + Phosphate  (cytosol)
   Genes: WP_038047944.1

10. Oxygen Independent coproporphyrinogen-III oxidase
   2 S-Adenosyl-L-methionine + Coproporphyrinogen III + 2 Nicotinamide adenine dinucleotide phosphate - reduced + 2 Ferredoxin (oxidized form 4:2) -> 2 CO2 + 2 5'-Deoxyadenosine + 2 H+ + 2 L-Methionine + 2 Nicotinamide adenine dinucleotide phosphate + Protoporphyrinogen IX + 2 Ferredoxin (reduced form 4:2)  (cytosol)
   Genes: WP_038045649.1

11. 2C-methyl-D-erythritol 2,4 cyclodiphosphate dehydratase
   2-C-methyl-D-erythritol 2,4-cyclodiphosphate + H+ + Ferredoxin (reduced form 4:2) -> 1-hydroxy-2-methyl-2-(E)-butenyl 4-diphosphate + H2O + Ferredoxin (oxidized form 4:2)  (cytosol)
   Genes: WP_081914497.1